Purine nucleoside salvage in Thermoflavifilum thermophilum

Class: Purine metabolism. Proteins placed by automatic annotation (unreviewed entries).

Other members. Genes: SAMN05660895_2355 (A0A1I7NMN4)
